A KEGG organism pathway
Organism: Pongo pygmaeus (Bornean orangutan) (Eukaryotes > Animals > Mammals > Primates)
Projected from a reference pathway through KEGG orthologs, so not all of it need apply to this organism.

## Interactions and regulation (reference wiring, genes placed by orthology)
- Key: -> activation, -| inhibition, => induced expression, =| repressed expression, --- binding, -+- dissociation, ..> indirect effect, -/- lost interaction, ... state change.
- TGFA -> EGFR
- EGFR -> SHC1 group (SHC1, SHC2, SHC3, SHC4); PIK3CD group (PIK3CD, PIK3CB, PIK3CA, PIK3R2, PIK3R1, PIK3R3)
- EGFR -> PLCG1/PLCG2 (indirect effect)
- SHC1 group -> GRB2
- GRB2 -> SOS2/SOS1
- SOS2/SOS1 -> HRAS/KRAS/NRAS
- HRAS/KRAS/NRAS -> ARAF/BRAF/RAF1
- ARAF/BRAF/RAF1 -> MAP2K1/MAP2K2 (phosphorylation)
- MAP2K1/MAP2K2 -> MAPK3/MAPK1 (phosphorylation)
- PLCG1/PLCG2 -> D-myo-Inositol 1,4,5-trisphosphate; Diacylglycerol
- Diacylglycerol -> PRKCA/PRKCB/PRKCG
- PRKCA/PRKCB/PRKCG -> ELK1
- PIK3CD group -> Phosphatidylinositol-3,4,5-trisphosphate
- Phosphatidylinositol-3,4,5-trisphosphate -> AKT1/AKT2/AKT3
- AKT1/AKT2/AKT3 -> MTOR (indirect effect)
- AKT1/AKT2/AKT3 -| BAD
- BAD -| BCL2L1
- MTOR -> RPS6KB2 group (RPS6KB2, RPS6KB1, 129016554 [RPS6KB], 129016567 [RPS6KB], 129016569 [RPS6KB], 129016996 [RPS6KB], 129017014 [RPS6KB])
- Calcium cation -> PRKCA/PRKCB/PRKCG
- RB1 -/- E2F1/E2F2/E2F3
- IGF2 -> IGF1R
- IGF1R -> SHC1 group; PIK3CD group
- TERT -> DNA
- PTEN/129043978 [PTEN] -/- Phosphatidylinositol-3,4,5-trisphosphate
- TP53 -/- CDKN1A; GADD45A/GADD45B/GADD45G; BAX; BAK1/129011548 [BAK]; DDB2; POLK
- CDKN2A -/- the complex of CDK4/CDK6 + CCND1
- the complex of CDK4/CDK6 + CCND1 phosphorylates RB1
- RB1 -+- E2F1/E2F2/E2F3
- TGFB1/TGFB2/TGFB3 -> the complex of TGFBR1 + TGFBR2
- the complex of TGFBR1 + TGFBR2 -/- SMAD2/SMAD3
- SMAD2/SMAD3 --- SMAD4
- WNT1 group (WNT1, WNT2B, WNT2, WNT4, WNT5B, WNT5A, WNT6, WNT7B, WNT7A, WNT9B, WNT9A, WNT10B, WNT10A, WNT11, WNT16) -> the complex of LRP5/LRP6 + FZD7 group (FZD7, FZD1, FZD2, FZD3, FZD4, FZD8, FZD5, FZD6, FZD10, FZD9)
- FZD7 group -> DVL1/DVL2/DVL3
- DVL1/DVL2/DVL3 --- FRAT2
- DVL1/DVL2/DVL3 -| GSK3B
- Superoxide -| KEAP1
- KEAP1 -| NFE2L2
- Acrolein -| KEAP1
- Hydroperoxyl radical -| KEAP1
- 4-Hydroxynonenal -| KEAP1
- the complex of AXIN1/AXIN2 + APC2/APC + GSK3B -| the complex of CSNK1A1L/CSNK1A1 + CTNNB1 (phosphorylation)
- Hydrogen peroxide -| KEAP1
- Nitric oxide -| KEAP1
- CTNNB1 -> TCF7 group (TCF7, TCF7L1, TCF7L2, LEF1)
- TCF7 group => MYC; CCND1
- Hydroxyl radical -| KEAP1
- NFE2L2 => HMOX1; NQO1; GSTO2 group (GSTO2, GSTO1, MGST1, MGST3, GSTM2, GSTM4, GSTM3, MGST2, GSTP1, 129022959 [GST], 129022960 [GST], 129022961 [GST], 129022970 [GST], 129022971 [GST], 129023142 [GST], 129024124 [GST], 129030288 [GST], 129033978 [GST], 129038374 [GST], 129038562 [GST], 129038789 [GST], 129038800 [GST], 129038803 [GST], 129038944 [GST], 129038957 [GST], 129039050 [GST], 129039051 [GST], 129039292 [GST]); TXNRD1/TXNRD2/TXNRD3
- HGF -> MET
- MET -> GRB2; GAB1
- GAB1 -> PIK3CD group
- AKT1/AKT2/AKT3 -| BAD (phosphorylation)
- the complex of ARID1B/ARID1A + ACTG1/ACTB/129006835 [ACTB_G1] + PHF10/DPF3/DPF1 + ACTL6A/ACTL6B + SMARCD1/SMARCD2/SMARCD3 + SMARCE1 --- the complex of SMARCB1 + SMARCC2/SMARCC1 + SMARCA4/SMARCA2
- the complex of SMARCB1 + SMARCC2/SMARCC1 + SMARCA4/SMARCA2 --- the complex of ARID2 + PBRM1 + SMARCE1 + ACTG1/ACTB/129006835 [ACTB_G1] + ACTL6A/ACTL6B + SMARCD1/SMARCD2/SMARCD3 + PHF10/DPF3/DPF1

## Genes
- WNT2B (129021014): wingless-type MMTV integration site family, member 2 [K00182]
- WNT2 (129040729): wingless-type MMTV integration site family, member 2 [K00182]
- NQO1 (129015692): (RefSeq) NAD(P)H dehydrogenase [quinone] 1 [K00355; EC 1.6.5.2]
- WNT4 (129016345): wingless-type MMTV integration site family, member 4 [K00408]
- WNT5B (129009539): wingless-type MMTV integration site family, member 5 [K00444]
- WNT5A (129033921): wingless-type MMTV integration site family, member 5 [K00444]
- WNT6 (129031815): wingless-type MMTV integration site family, member 6 [K00445]
- HMOX1 (129023628): (RefSeq) heme oxygenase 1 isoform X2 [K00510; EC 1.14.14.18]
- WNT7B (129023595): wingless-type MMTV integration site family, member 7 [K00572]
- WNT7A (129033553): wingless-type MMTV integration site family, member 7 [K00572]
- GSTO2 (129006366): (RefSeq) glutathione S-transferase omega-2 [K00799; EC 2.5.1.18]
- GSTO1 (129006367): (RefSeq) glutathione S-transferase omega-1 isoform X2 [K00799; EC 2.5.1.18]
- MGST1 (129010647): (RefSeq) microsomal glutathione S-transferase 1 isoform X1 [K00799; EC 2.5.1.18]
- MGST3 (129012761): (RefSeq) glutathione S-transferase 3, mitochondrial isoform X2 [K00799; EC 2.5.1.18]
- 129022959: glutathione S-transferase theta-4 isoform X1 [K00799; EC 2.5.1.18]
- 129022960: glutathione S-transferase theta-4-like isoform X1 [K00799; EC 2.5.1.18]
- 129022961: glutathione S-transferase theta-1 isoform X1 [K00799; EC 2.5.1.18]
- 129022970: glutathione S-transferase theta-2B [K00799; EC 2.5.1.18]
- 129022971: LOW QUALITY PROTEIN: glutathione S-transferase theta-2B-like [K00799; EC 2.5.1.18]
- 129023142: glutathione S-transferase theta-4-like [K00799; EC 2.5.1.18]
- 129024124: glutathione S-transferase Mu 1 isoform X1 [K00799; EC 2.5.1.18]
- GSTM2 (129024415): (RefSeq) LOW QUALITY PROTEIN: glutathione S-transferase Mu 2 [K00799; EC 2.5.1.18]
- GSTM4 (129024480): (RefSeq) glutathione S-transferase Mu 4 [K00799; EC 2.5.1.18]
- GSTM3 (129030271): (RefSeq) glutathione S-transferase Mu 3 [K00799; EC 2.5.1.18]
- 129030288: glutathione S-transferase Mu 5 [K00799; EC 2.5.1.18]
- 129033978: glutathione S-transferase omega-1-like isoform X1 [K00799; EC 2.5.1.18]
- MGST2 (129034743): (RefSeq) microsomal glutathione S-transferase 2 isoform X2 [K00799; EC 2.5.1.18]
- 129038374: glutathione S-transferase A5 isoform X1 [K00799; EC 2.5.1.18]
- 129038562: glutathione S-transferase A1-like [K00799; EC 2.5.1.18]
- 129038789: glutathione S-transferase A2 isoform X1 [K00799; EC 2.5.1.18]
- 129038800: glutathione S-transferase A4 [K00799; EC 2.5.1.18]
- 129038803: glutathione S-transferase Mu 2-like [K00799; EC 2.5.1.18]
- 129038944: glutathione S-transferase-like [K00799; EC 2.5.1.18]
- 129038957: glutathione S-transferase A3 isoform X1 [K00799; EC 2.5.1.18]
- 129039050: glutathione S-transferase A5-like [K00799; EC 2.5.1.18]
- 129039051: glutathione S-transferase A1-like [K00799; EC 2.5.1.18]
- 129039292: glutathione S-transferase A1 [K00799; EC 2.5.1.18]
- PIK3CD (129008277): (RefSeq) phosphatidylinositol 4,5-bisphosphate 3-kinase catalytic subunit delta isoform isoform X1 [K00922; EC 2.7.1.153]
- PIK3CB (129033450): (RefSeq) phosphatidylinositol 4,5-bisphosphate 3-kinase catalytic subunit beta isoform isoform X1 [K00922; EC 2.7.1.153]
- PIK3CA (129034089): (RefSeq) phosphatidylinositol 4,5-bisphosphate 3-kinase catalytic subunit alpha isoform [K00922; EC 2.7.1.153]
- WNT9B (129017910): wingless-type MMTV integration site family, member 9 [K01064]
- WNT9A (129021683): wingless-type MMTV integration site family, member 9 [K01064]
- PTEN (129006207): (RefSeq) phosphatidylinositol 3,4,5-trisphosphate 3-phosphatase and dual-specificity protein phosphatase PTEN isoform X1 [K01110; EC 3.1.3.16, 3.1.3.48, 3.1.3.67]
- 129043978: LOW QUALITY PROTEIN: phosphatidylinositol 3,4,5-trisphosphate 3-phosphatase and dual-specificity protein phosphatase PTEN-like [K01110; EC 3.1.3.16, 3.1.3.48, 3.1.3.67]
- PLCG1 (129021640): (RefSeq) 1-phosphatidylinositol 4,5-bisphosphate phosphodiesterase gamma-1 isoform X1 [K01116; EC 3.1.4.11]
- WNT10B (129009392): wingless-type MMTV integration site family, member 10 [K01357]
- WNT10A (129031816): wingless-type MMTV integration site family, member 10 [K01357]
- WNT11 (129008081): wingless-type MMTV integration site family, member 11 [K01384]
- WNT16 (129041298): wingless-type MMTV integration site family, member 16 [K01558]
- APC2 (129020685): (RefSeq) adenomatous polyposis coli protein 2 isoform X3 [K02085]
- APC (129036974): (RefSeq) adenomatous polyposis coli protein isoform X1 [K02085]
- CDK4 (129009437): (RefSeq) cyclin-dependent kinase 4 [K02089; EC 2.7.11.22]
- CDK6 (129040040): (RefSeq) cyclin-dependent kinase 6 [K02091; EC 2.7.11.22]
- CTNNB1 (129033619): catenin beta 1 [K02105]
- AXIN1 (129015517): (RefSeq) axin-1 isoform X1 [K02157]
- BAD (129008804): Bcl-2-antagonist of cell death [K02158]
- BAX (129020237): (RefSeq) apoptosis regulator BAX isoform X2 [K02159]
- FZD2 (129018191): frizzled 2 [K02235]
- FZD3 (129042731): frizzled 3 [K02329]
- DVL1 (129010803): segment polarity protein dishevelled [K02353]
- DVL2 (129017471): segment polarity protein dishevelled [K02353]
- DVL3 (129033544): segment polarity protein dishevelled [K02353]
- FZD4 (129007301): frizzled 4 [K02354]
- FZD8 (129006053): frizzled 5/8 [K02375]
- FZD5 (129031952): frizzled 5/8 [K02375]
- FZD6 (129042367): frizzled 6 [K02376]
- FZD7 (129032101): frizzled 1/7 [K02432]
- FZD1 (129041171): frizzled 1/7 [K02432]
- TCF7 (129036888): transcription factor 7 [K02620]
- PIK3R2 (129020276): phosphoinositide-3-kinase regulatory subunit alpha/beta/delta [K02649]
- PIK3R1 (129036613): phosphoinositide-3-kinase regulatory subunit alpha/beta/delta [K02649]
- PIK3R3 (129037454): phosphoinositide-3-kinase regulatory subunit alpha/beta/delta [K02649]
- PRKCA (129018207): (RefSeq) protein kinase C alpha type isoform X1 [K02677; EC 2.7.11.13]
- HRAS (129007179): GTPase HRas [K02833]
- FZD10 (129010800): frizzled 9/10 [K02842]
- FZD9 (129040026): frizzled 9/10 [K02842]
- LRP5 (129007894): low density lipoprotein receptor-related protein 5/6 [K03068]
- LRP6 (129010035): low density lipoprotein receptor-related protein 5/6 [K03068]
- GSK3B (129033779): (RefSeq) glycogen synthase kinase-3 beta isoform X1 [K03083; EC 2.7.11.26]
- FRAT2 (129006111): frequently rearranged in advanced T-cell lymphomas 2 [K03096]
- SOS2 (129012193): son of sevenless [K03099]
- SOS1 (129030297): son of sevenless [K03099]
- WNT1 (129009393): wingless-type MMTV integration site family, member 1 [K03209]
- POLK (129036877): DNA polymerase kappa isoform X1 [K03511; EC 2.7.7.7]
- EGFR (129040324): (RefSeq) epidermal growth factor receptor isoform X1 [K04361; EC 2.7.10.1]
- GRB2 (129016725): growth factor receptor-bound protein 2 [K04364]
- BRAF (129041333): (RefSeq) serine/threonine-protein kinase B-raf isoform X4 [K04365; EC 2.7.11.1]
- RAF1 (129032695): (RefSeq) RAF proto-oncogene serine/threonine-protein kinase isoform X1 [K04366; EC 2.7.11.1]
- MAP2K1 (129014430): (RefSeq) dual specificity mitogen-activated protein kinase kinase 1 [K04368; EC 2.7.12.2]
- MAP2K2 (129020439): (RefSeq) dual specificity mitogen-activated protein kinase kinase 2 [K04369; EC 2.7.12.2]
- MAPK3 (129015849): (RefSeq) mitogen-activated protein kinase 3 [K04371; EC 2.7.11.24]
- MAPK1 (129022833): (RefSeq) mitogen-activated protein kinase 1 [K04371; EC 2.7.11.24]
- ELK1 (129024519): ETS domain-containing protein Elk-1 [K04375]
- MYC (129042796): Myc proto-oncogene protein [K04377]
- AXIN2 (129016667): axin 2 [K04385]
- TGFBR2 (129033317): (RefSeq) TGF-beta receptor type-2 isoform X1 [K04388; EC 2.7.11.30]
- GADD45A (129015009): growth arrest and DNA-damage-inducible protein [K04402]
- GADD45B (129020730): growth arrest and DNA-damage-inducible protein [K04402]
- GADD45G (129044522): growth arrest and DNA-damage-inducible protein [K04402]
- TP53 (129017148): (RefSeq) cellular tumor antigen P53 [K04451]
- AKT1 (129012311): (RefSeq) RAC-alpha serine/threonine-protein kinase isoform X1 [K04456; EC 2.7.11.1]
- AKT2 (129019700): (RefSeq) RAC-beta serine/threonine-protein kinase isoform X1 [K04456; EC 2.7.11.1]
- AKT3 (129043915): (RefSeq) RAC-gamma serine/threonine-protein kinase isoform X1 [K04456; EC 2.7.11.1]
- TCF7L1 (129030261): transcription factor 7-like 1 [K04490]
- TCF7L2 (129045299): transcription factor 7-like 2 [K04491]
- LEF1 (129035173): lymphoid enhancer-binding factor 1 [K04492]
- SMAD2 (129018710): mothers against decapentaplegic homolog 2 [K04500]
- SMAD4 (129018723): mothers against decapentaplegic homolog 4 [K04501]
- CCND1 (129008462): G1/S-specific cyclin-D1 [K04503]
- BCL2L1 (129021472): (RefSeq) bcl-2-like protein 1 [K04570]
- TGFBR1 (129044111): (RefSeq) TGF-beta receptor type-1 isoform X1 [K04674; EC 2.7.11.30]
- RPS6KB2 (129007480): (RefSeq) ribosomal protein S6 kinase beta-2 isoform X2 [K04688; EC 2.7.11.1]
- 129016554: ribosomal protein S6 kinase beta-1-like isoform X1 [K04688; EC 2.7.11.1]
- 129016567: ribosomal protein S6 kinase beta-1-like isoform X1 [K04688; EC 2.7.11.1]
- 129016569: ribosomal protein S6 kinase beta-1-like isoform X1 [K04688; EC 2.7.11.1]
- 129016996: ribosomal protein S6 kinase beta-1-like [K04688; EC 2.7.11.1]
- 129017014: ribosomal protein S6 kinase beta-1-like isoform X2 [K04688; EC 2.7.11.1]
- RPS6KB1 (129017077): (RefSeq) ribosomal protein S6 kinase beta-1 isoform X1 [K04688; EC 2.7.11.1]
- IGF1R (129013948): (RefSeq) insulin-like growth factor 1 receptor isoform X1 [K05087; EC 2.7.10.1]
- MET (129040721): (RefSeq) hepatocyte growth factor receptor isoform X1 [K05099; EC 2.7.10.1]
- HGF (129041077): (RefSeq) hepatocyte growth factor isoform X1 [K05460]
- NFE2L2 (129031529): nuclear factor erythroid 2-related factor 2 [K05638]
- 129006835: actin beta/gamma 1 [K05692]
- ACTG1 (129018371): actin beta/gamma 1 [K05692]
- ACTB (129041019): actin beta/gamma 1 [K05692]
- PLCG2 (129015232): (RefSeq) 1-phosphatidylinositol 4,5-bisphosphate phosphodiesterase gamma-2 isoform X1 [K05859; EC 3.1.4.11]
- SHC1 (129018416): SHC-transforming protein 1 [K06279]
- RB1 (129011272): (RefSeq) retinoblastoma-associated protein isoform X1 [K06618]
- E2F3 (129038721): transcription factor E2F3 [K06620]
- CDKN2A (129043706): cyclin-dependent kinase inhibitor 2A [K06621]
- CDKN1A (129038566): cyclin-dependent kinase inhibitor 1A [K06625]
- MTOR (129008000): (RefSeq) serine/threonine-protein kinase mTOR [K07203; EC 2.7.11.1]
- KRAS (129009714): GTPase KRas [K07827]
- NRAS (129019833): GTPase NRas [K07828]
- TGFA (129030679): (RefSeq) protransforming growth factor alpha isoform X1 [K08774]
- ARAF (129024440): (RefSeq) serine/threonine-protein kinase A-Raf isoform X2 [K08845; EC 2.7.11.1]
- CSNK1A1L (129011470): (RefSeq) casein kinase I [K08957; EC 2.7.11.1]
- CSNK1A1 (129036124): (RefSeq) casein kinase I isoform X2 [K08957; EC 2.7.11.1]
- E2F2 (129043819): transcription factor E2F2 [K09389]
- GAB1 (129035058): GRB2-associated-binding protein 1 [K09593]
- DDB2 (129008019): (RefSeq) DNA damage-binding protein 2 isoform X1 [K10140]
- KEAP1 (129020077): kelch-like protein 19 [K10456]
- TERT (129037404): (RefSeq) telomerase reverse transcriptase isoform X1 [K11126; EC 2.7.7.49]
- ACTL6A (129032364): actin-like protein 6A [K11340]
- SMARCA4 (129020085): SWI/SNF-related matrix-associated actin-dependent regulator of chromatin subfamily A member 2/4 [K11647; EC 5.6.2.-]
- SMARCA2 (129044642): SWI/SNF-related matrix-associated actin-dependent regulator of chromatin subfamily A member 2/4 [K11647; EC 5.6.2.-]
- SMARCB1 (129022975): (RefSeq) SWI/SNF-related matrix-associated actin-dependent regulator of chromatin subfamily B member 1 isoform X1 [K11648]
- SMARCC2 (129009314): SWI/SNF-related matrix-associated actin-dependent regulator of chromatin subfamily C [K11649]
- SMARCC1 (129033383): SWI/SNF-related matrix-associated actin-dependent regulator of chromatin subfamily C [K11649]
- SMARCD1 (129010914): SWI/SNF-related matrix-associated actin-dependent regulator of chromatin subfamily D [K11650]
- SMARCD2 (129017947): SWI/SNF-related matrix-associated actin-dependent regulator of chromatin subfamily D [K11650]
- SMARCD3 (129040138): SWI/SNF-related matrix-associated actin-dependent regulator of chromatin subfamily D [K11650]
- SMARCE1 (129016738): SWI/SNF-related matrix-associated actin-dependent regulator of chromatin subfamily E member 1 [K11651]
- ACTL6B (129041118): actin-like protein 6B [K11652]
- ARID1B (129039342): AT-rich interactive domain-containing protein 1 [K11653]
- ARID1A (129042681): AT-rich interactive domain-containing protein 1 [K11653]
- PBRM1 (129034263): protein polybromo-1 [K11757]
- ARID2 (129010571): AT-rich interactive domain-containing protein 2 [K11765]
- TGFB1 (129021011): (RefSeq) transforming growth factor beta-1 proprotein isoform X2 [K13375]
- TGFB2 (129007599): (RefSeq) transforming growth factor beta-2 proprotein isoform X2 [K13376]
- TGFB3 (129012456): (RefSeq) transforming growth factor beta-3 proprotein isoform X1 [K13377]
- IGF2 (129007932): (RefSeq) insulin-like growth factor II isoform X2 [K13769]
- 129011548: bcl-2 homologous antagonist/killer-like [K14021]
- BAK1 (129037905): (RefSeq) bcl-2 homologous antagonist/killer isoform X1 [K14021]
- SHC2 (129026077): SHC-transforming protein 2 [K17447]
- SHC3 (129044343): SHC-transforming protein 3 [K17448]
- SHC4 (129014141): SHC-transforming protein 4 [K17449]
- E2F1 (129021690): transcription factor E2F1 [K17454]
- PRKCB (129015694): (RefSeq) protein kinase C beta type isoform X1 [K19662; EC 2.7.11.13]
- PRKCG (129019849): (RefSeq) protein kinase C gamma type [K19663; EC 2.7.11.13]
- TXNRD1 (129010623): (RefSeq) thioredoxin reductase 1, cytoplasmic [K22182; EC 1.8.1.9]
- TXNRD2 (129022897): (RefSeq) thioredoxin reductase 2, mitochondrial isoform X1 [K22182; EC 1.8.1.9]
- TXNRD3 (129032839): (RefSeq) thioredoxin reductase 3 isoform X4 [K22182; EC 1.8.1.9]
- PHF10 (129039596): BRG1-associated factor 45A [K22197]
- DPF3 (129012762): zinc finger protein neuro-d4/cer-d4 [K22198]
- DPF1 (129019605): zinc finger protein neuro-d4/cer-d4 [K22198]
- SMAD3 (129014116): mothers against decapentaplegic homolog 3 [K23605]
- GSTP1 (129008235): (RefSeq) glutathione S-transferase P [K23790; EC 2.5.1.18]

The pathway described above: Hepatocellular carcinoma - Pongo pygmaeus (Bornean orangutan)
KEGG pathway ppyg05225
Class: Human Diseases > Cancer: specific types
